# Terpenoid backbone biosynthesis - Photobacterium sp. CCB-ST2H9
KEGG pathway phot00900
Organism: Photobacterium sp. CCB-ST2H9 (Prokaryotes > Bacteria > other Gammaproteobacteria > Photobacterium)
Genes are placed on KEGG's reference pathway by orthology. The organism may not use every step.
Only part of this genome's gene assignments is listed here.
Class: Metabolism > Metabolism of terpenoids and polyketides

Terpenoids, also known as isoprenoids, are a large class of natural products consisting of isoprene (C5) units. There are two biosynthetic pathways, the mevalonate pathway and the non-mevalonate pathway or the MEP/DOXP pathway, for the terpenoid building blocks: isopentenyl diphosphate (IPP) and dimethylallyl diphosphate (DMAPP). The action of prenyltransferases then generates higher-order building blocks: geranyl diphosphate (GPP), farsenyl diphosphate (FPP), and geranylgeranyl diphosphate (GGPP), which are the precursors of monoterpenoids (C10), sesquiterpenoids (C15), and diterpenoids (C20), respectively. Condensation of these building blocks gives rise to the precursors of sterols (C30) and carotenoids (C40). The MEP/DOXP pathway is absent in higher animals and fungi, but in green plants the MEP/DOXP and mevalonate pathways co-exist in separate cellular compartments. The MEP/DOXP pathway, operating in the plastids, is responsible for the formation of essential oil monoterpenes and linalyl acetate, some sesquiterpenes, diterpenes, and carotenoids and phytol. The mevalonate pathway, operating in the cytosol, gives rise to triterpenes, sterols, and most sesquiterpenes.

C5 isoprenoid biosynthesis, non-mevalonate pathway (module M00096, complete in this genome):
(1) D-Glyceraldehyde 3-phosphate + Pyruvate <=> 1-Deoxy-D-xylulose 5-phosphate. Pyruvate + D-Glyceraldehyde 3-phosphate <=> 1-Deoxy-D-xylulose 5-phosphate + CO2 (R05636, EC 2.2.1.7). Catalysed by 1-deoxy-D-xylulose-5-phosphate synthase: dxs (L4174_003910).
(2) 1-Deoxy-D-xylulose 5-phosphate => 2-C-Methyl-D-erythritol 4-phosphate. 2-C-Methyl-D-erythritol 4-phosphate + NADP+ <=> 1-Deoxy-D-xylulose 5-phosphate + NADPH + H+ (R05688, EC 1.1.1.267). Catalysed by 1-deoxy-D-xylulose-5-phosphate reductoisomerase: ispC (L4174_003210).
(3) 2-C-Methyl-D-erythritol 4-phosphate => 4-(Cytidine 5'-diphospho)-2-C-methyl-D-erythritol. 2-C-Methyl-D-erythritol 4-phosphate + CTP <=> 4-(Cytidine 5'-diphospho)-2-C-methyl-D-erythritol + Diphosphate (R05633, EC 2.7.7.60). Catalysed by 2-C-methyl-D-erythritol 4-phosphate cytidylyltransferase: ispD (L4174_002705).
(4) 4-(Cytidine 5'-diphospho)-2-C-methyl-D-erythritol => 2-Phospho-4-(cytidine 5'-diphospho)-2-C-methyl-D-erythritol. 4-(Cytidine 5'-diphospho)-2-C-methyl-D-erythritol + ATP <=> 2-Phospho-4-(cytidine 5'-diphospho)-2-C-methyl-D-erythritol + ADP (R05634, EC 2.7.1.148). Catalysed by 4-diphosphocytidyl-2-C-methyl-D-erythritol kinase: ispE (L4174_003750).
(5) 2-Phospho-4-(cytidine 5'-diphospho)-2-C-methyl-D-erythritol => 2-C-Methyl-D-erythritol 2,4-cyclodiphosphate. 2-Phospho-4-(cytidine 5'-diphospho)-2-C-methyl-D-erythritol <=> 2-C-Methyl-D-erythritol 2,4-cyclodiphosphate + CMP (R05637, EC 4.6.1.12). Catalysed by 2-C-methyl-D-erythritol 2,4-cyclodiphosphate synthase: ispF (L4174_002710).
(6) 2-C-Methyl-D-erythritol 2,4-cyclodiphosphate => 1-Hydroxy-2-methyl-2-butenyl 4-diphosphate. 2-C-Methyl-D-erythritol 2,4-cyclodiphosphate + 2 Reduced ferredoxin <=> 1-Hydroxy-2-methyl-2-butenyl 4-diphosphate + H2O + 2 Oxidized ferredoxin (R08689, EC 1.17.7.1). Catalysed by (E)-4-hydroxy-3-methylbut-2-enyl-diphosphate synthase: ispG (L4174_012485). Alternatively: 1-Hydroxy-2-methyl-2-butenyl 4-diphosphate + H2O + Oxidized flavodoxin <=> 2-C-Methyl-D-erythritol 2,4-cyclodiphosphate + Reduced flavodoxin (R10859, EC 1.17.7.3). Catalysed by (E)-4-hydroxy-3-methylbut-2-enyl-diphosphate synthase: ispG.
(7) 1-Hydroxy-2-methyl-2-butenyl 4-diphosphate => Isopentenyl diphosphate. 1-Hydroxy-2-methyl-2-butenyl 4-diphosphate + 2 Reduced ferredoxin + 2 H+ <=> Isopentenyl diphosphate + 2 Oxidized ferredoxin + H2O (R05884, EC 1.17.7.4). Catalysed by 4-hydroxy-3-methylbut-2-en-1-yl diphosphate reductase: ispH (L4174_013255).
(8) Isopentenyl diphosphate <=> Dimethylallyl diphosphate (R01123, EC 5.3.3.2). Catalysed by isopentenyl-diphosphate Delta-isomerase: idi (L4174_013885).

C10-C20 isoprenoid biosynthesis, bacteria (module M00364, complete in this genome):
(1) Dimethylallyl diphosphate + Isopentenyl diphosphate => Geranyl diphosphate. Dimethylallyl diphosphate + Isopentenyl diphosphate <=> Diphosphate + Geranyl diphosphate (R01658, EC 2.5.1.1). Catalysed by farnesyl diphosphate synthase: ispA (L4174_003915).
(2) Geranyl diphosphate + Isopentenyl diphosphate => trans,trans-Farnesyl diphosphate. Geranyl diphosphate + Isopentenyl diphosphate <=> Diphosphate + trans,trans-Farnesyl diphosphate (R02003, EC 2.5.1.10). Catalysed by farnesyl diphosphate synthase: ispA.
(3) trans,trans-Farnesyl diphosphate + Isopentenyl diphosphate => Geranylgeranyl diphosphate. Reaction R02061.

Further reactions:
- Acetyl-CoA <=> Acetoacetyl-CoA. 2 Acetyl-CoA <=> CoA + Acetoacetyl-CoA (R00238, EC 2.3.1.9). Catalysed by acetyl-CoA C-acetyltransferase: L4174_017755.
- 1-Hydroxy-2-methyl-2-butenyl 4-diphosphate => Dimethylallyl diphosphate. Dimethylallyl diphosphate + 2 Oxidized ferredoxin + H2O <=> 1-Hydroxy-2-methyl-2-butenyl 4-diphosphate + 2 Reduced ferredoxin + 2 H+ (R08210, EC 1.17.7.4). Catalysed by 4-hydroxy-3-methylbut-2-en-1-yl diphosphate reductase: ispH.
- trans,trans-Farnesyl diphosphate => all-trans-Octaprenyl diphosphate. trans,trans-Farnesyl diphosphate + 5 Isopentenyl diphosphate <=> all-trans-Octaprenyl diphosphate + 5 Diphosphate (R09248, EC 2.5.1.90). Catalysed by octaprenyl-diphosphate synthase: ispB (L4174_014355).

Modules complete in this genome:
- C10-C20 isoprenoid biosynthesis, bacteria (M00364)
- C5 isoprenoid biosynthesis, non-mevalonate pathway (M00096)
